Organism: Physcomitrium patens
Source: MapMan bin assignment (MapMan store resource 542)

UFM1-specific protease (1):
pp3c6_16550v3.1

MapMan bin: Protein homeostasis > ubiquitin-proteasome system > ubiquitin-fold protein deconjugation > UFM deconjugation
Identifier: 19.2.3.4
Parent bin: Protein homeostasis > ubiquitin-proteasome system > ubiquitin-fold protein deconjugation
Child terms with annotated genes: Protein homeostasis > ubiquitin-proteasome system > ubiquitin-fold protein deconjugation > UFM deconjugation > UFM1-specific protease (1)
